CDP-diacylglycerol biosynthesis in Alca torda

Class: Phospholipid metabolism. Proteins placed by automatic annotation (unreviewed entries).

Sub-pathway: CDP-diacylglycerol from sn-glycerol 3-phosphate
Step 3 of 3: phosphatidate cytidylyltransferase (EC 2.7.7.41). Genes: Cds1 (ALCTOR_R11180, A0A7K6YY31)
  a 1,2-diacyl-sn-glycero-3-phosphate + CTP + H(+) = a CDP-1,2-diacyl-sn-glycerol + diphosphate [RHEA:16229]
  1-hexadecanoyl-2-(5Z,8Z,11Z,14Z-eicosatetraenoyl)-sn-glycero-3-phosphate + CTP + H(+) = 1-hexadecanoyl-2-(5Z,8Z,11Z,14Z-eicosatetraenoyl)-sn-glycero-3-cytidine-5'-diphosphate + diphosphate [RHEA:45652]
  1,2-di-(9Z-octadecenoyl)-sn-glycero-3-phosphate + CTP + H(+) = 1,2-di-(9Z-octadecenoyl)-sn-glycero-3-cytidine-5'-diphosphate + diphosphate [RHEA:45676]
  1,2-di-(5Z,8Z,11Z,14Z)-eicosatetraenoyl-sn-glycero-3-phosphate + CTP + H(+) = 1,2-di-(5Z,8Z,11Z,14Z-eicosatetraenoyl)-sn-glycero-3-cytidine-5'-diphosphate + diphosphate [RHEA:45656]
  1-octadecanoyl-2-(9Z-octadecenoyl)-sn-glycero-3-phosphate + CTP + H(+) = 1-octadecanoyl-2-(9Z-octadecenoyl)-sn-glycero-3-cytidine-5'-diphosphate + diphosphate [RHEA:45664]
  1-octadecanoyl-2-(9Z,12Z-octadecadienoyl)-sn-glycero-3-phosphate + CTP + H(+) = 1-octadecanoyl-2-(9Z,12Z-octadecadienoyl)-sn-glycero-3-cytidine-5'-diphosphate + diphosphate [RHEA:45660]
  1-octadecanoyl-2-(5Z,8Z,11Z,14Z-eicosatetraenoyl)-sn-glycero-3-phosphate + CTP + H(+) = 1-octadecanoyl-2-(5Z,8Z,11Z,14Z-eicosatetraenoyl)-sn-glycero-3-cytidine-5'-diphosphate + diphosphate [RHEA:45648]
  1-octadecanoyl-2-(4Z,7Z,10Z,13Z,16Z,19Z-docosahexaenoyl)-sn-glycero-3-phosphate + CTP + H(+) = 1-octadecanoyl-2-(4Z,7Z,10Z,13Z,16Z,19Z-docosahexaenoyl)-sn-glycero-3-cytidine-5'-diphosphate + diphosphate [RHEA:45668]
  1,2-di-(9Z,12Z-octadecadienoyl)-sn-glycero-3-phosphate + CTP + H(+) = 1,2-di-(9Z,12Z-octadecadienoyl)-sn-glycero-3-cytidine-5'-diphosphate + diphosphate [RHEA:45672]
Step 3 of 3: phosphatidate cytidylyltransferase (EC 2.7.7.41). Genes: Cds2 (ALCTOR_R01027, A0A7K6Z4E9)
  a 1,2-diacyl-sn-glycero-3-phosphate + CTP + H(+) = a CDP-1,2-diacyl-sn-glycerol + diphosphate [RHEA:16229]
  1,2-di-(5Z,8Z,11Z,14Z)-eicosatetraenoyl-sn-glycero-3-phosphate + CTP + H(+) = 1,2-di-(5Z,8Z,11Z,14Z-eicosatetraenoyl)-sn-glycero-3-cytidine-5'-diphosphate + diphosphate [RHEA:45656]
  1-octadecanoyl-2-(9Z-octadecenoyl)-sn-glycero-3-phosphate + CTP + H(+) = 1-octadecanoyl-2-(9Z-octadecenoyl)-sn-glycero-3-cytidine-5'-diphosphate + diphosphate [RHEA:45664]
  1-octadecanoyl-2-(9Z,12Z-octadecadienoyl)-sn-glycero-3-phosphate + CTP + H(+) = 1-octadecanoyl-2-(9Z,12Z-octadecadienoyl)-sn-glycero-3-cytidine-5'-diphosphate + diphosphate [RHEA:45660]
  1-octadecanoyl-2-(5Z,8Z,11Z,14Z-eicosatetraenoyl)-sn-glycero-3-phosphate + CTP + H(+) = 1-octadecanoyl-2-(5Z,8Z,11Z,14Z-eicosatetraenoyl)-sn-glycero-3-cytidine-5'-diphosphate + diphosphate [RHEA:45648]
  1,2-di-(9Z,12Z-octadecadienoyl)-sn-glycero-3-phosphate + CTP + H(+) = 1,2-di-(9Z,12Z-octadecadienoyl)-sn-glycero-3-cytidine-5'-diphosphate + diphosphate [RHEA:45672]
  1-hexadecanoyl-2-(5Z,8Z,11Z,14Z-eicosatetraenoyl)-sn-glycero-3-phosphate + CTP + H(+) = 1-hexadecanoyl-2-(5Z,8Z,11Z,14Z-eicosatetraenoyl)-sn-glycero-3-cytidine-5'-diphosphate + diphosphate [RHEA:45652]
  1-octadecanoyl-2-(4Z,7Z,10Z,13Z,16Z,19Z-docosahexaenoyl)-sn-glycero-3-phosphate + CTP + H(+) = 1-octadecanoyl-2-(4Z,7Z,10Z,13Z,16Z,19Z-docosahexaenoyl)-sn-glycero-3-cytidine-5'-diphosphate + diphosphate [RHEA:45668]
  1,2-di-(9Z-octadecenoyl)-sn-glycero-3-phosphate + CTP + H(+) = 1,2-di-(9Z-octadecenoyl)-sn-glycero-3-cytidine-5'-diphosphate + diphosphate [RHEA:45676]

Not placed at a step:
Other members. Genes: Tamm41 (ALCTOR_R05307, A0A7K6Z596)
